Folate-mediated one-carbon metabolism in Solanum tuberosum

Organism: Solanum tuberosum. PlantSEED functional roles with their genes and reactions; genes were assigned by protein similarity to curated Arabidopsis enzymes.

5-methyltetrahydropteroyltriglutamate--homocysteine methyltransferase (EC 2.1.1.14)
  genes: PGSC0003DMP400048869, PGSC0003DMP400015309
  Homocysteine + 5-Methyltetrahydropteroyltri-L-glutamate => L-Methionine + tetrahydropteroyl tri-L-glutamate
  Homocysteine + 5-Methyltetrahydrofolate => L-Methionine + Tetrahydrofolate
Dihydrofolate reductase (EC 1.5.1.3)
  genes: PGSC0003DMP400001431
  NADP + Tetrahydrofolate <=> NADPH + H+ + Dihydrofolate
5,10-methylenetetrahydrofolate reductase (EC 1.5.1.20)
  genes: PGSC0003DMP400028247, PGSC0003DMP400040393
  NAD + 5-Methyltetrahydrofolate <=> NADH + H+ + 5-10-Methylenetetrahydrofolate
Serine hydroxymethyltransferase (EC 2.1.2.1)
  genes: PGSC0003DMP400053311, PGSC0003DMP400011345, PGSC0003DMP400041180, PGSC0003DMP400008249, PGSC0003DMP400027608, PGSC0003DMP400051181, PGSC0003DMP400003925
  H2O + Glycine + 5-10-Methylenetetrahydrofolate <=> L-Serine + Tetrahydrofolate
Formate--tetrahydrofolate ligase (EC 6.3.4.3)
  genes: PGSC0003DMP400055303
  ATP + Formate + Tetrahydrofolate <=> ADP + Phosphate + 10-Formyltetrahydrofolate
  ADP + Phosphate + FORMYL-THF-GLU-N <=> ATP + Formate + THF-GLU-N
Methenyltetrahydrofolate cyclohydrolase (EC 3.5.4.9)
  genes: PGSC0003DMP400048821, PGSC0003DMP400000338
  H2O + 5-10-Methenyltetrahydrofolate <=> H+ + 10-Formyltetrahydrofolate
  H2O + CPD-5727 <=> FORMYL-THF-GLU-N
Methylenetetrahydrofolate dehydrogenase (NADP+) (EC 1.5.1.5)
  genes: PGSC0003DMP400048821, PGSC0003DMP400000338
  NADP + 5-10-Methylenetetrahydrofolate <=> NADPH + 5-10-Methenyltetrahydrofolate
5,10-methenyltetrahydrofolate to 5-formyltetrahydrofolate hydrolase
  genes: PGSC0003DMP400053311, PGSC0003DMP400011345, PGSC0003DMP400041180, PGSC0003DMP400008249, PGSC0003DMP400027608, PGSC0003DMP400051181, PGSC0003DMP400003925
  H2O + 5-10-Methenyltetrahydrofolate <=> H+ + 5-Formyltetrahydrofolate
5-formyltetrahydrofolate cyclo-ligase (EC 6.3.3.2)
  genes: PGSC0003DMP400042522
  ATP + 5-Formyltetrahydrofolate => ADP + Phosphate + 5-10-Methenyltetrahydrofolate
Aminomethyltransferase (glycine cleavage system T protein) (EC 2.1.2.10)
  genes: PGSC0003DMP400028766
  NAD + Glycine + Tetrahydrofolate <=> NADH + CO2 + NH3 + 5-10-Methylenetetrahydrofolate
Dihydrolipoamide dehydrogenase of glycine cleavage system, L protein (EC 1.8.1.4)
  genes: PGSC0003DMP400047193, PGSC0003DMP400008155
  NAD + Glycine + Tetrahydrofolate <=> NADH + CO2 + NH3 + 5-10-Methylenetetrahydrofolate
Glycine cleavage system H protein
  genes: PGSC0003DMP400003772, PGSC0003DMP400035654, PGSC0003DMP400018422
  NAD + Glycine + Tetrahydrofolate <=> NADH + CO2 + NH3 + 5-10-Methylenetetrahydrofolate
Glycine dehydrogenase [decarboxylating] (glycine cleavage system P protein) (EC 1.4.4.2)
  genes: PGSC0003DMP400052154
  NAD + Glycine + Tetrahydrofolate <=> NADH + CO2 + NH3 + 5-10-Methylenetetrahydrofolate
Thymidylate synthase (EC 2.1.1.45)
  genes: PGSC0003DMP400001431
  5-10-Methylenetetrahydrofolate + dUMP => dTMP + Dihydrofolate

Class: Cofactors

MetaCyc pathways covered: folate transformations II